Acetyl-CoA biosynthesis in Agrilactobacillus composti DSM 18527 = JCM 14202

Class: Metabolic intermediate biosynthesis. Proteins placed by automatic annotation (unreviewed entries).

Sub-pathway: acetyl-CoA from acetate
Step 1 of 2: acetate kinase (EC 2.7.2.1). Genes: ackA (FC83_GL001267, X0QNN7), ackA (FC83_GL001026, A0A0R1XM91)
  acetate + ATP = acetyl phosphate + ADP [RHEA:11352]
